Organism: Brachyspira pilosicoli P43/6/78. Proteins placed by automatic annotation (unreviewed entries).

Sub-pathway: protoheme from protoporphyrin-IX
Step 1 of 1: protoporphyrin ferrochelatase (EC 4.98.1.1); coproporphyrin ferrochelatase (EC 4.99.1.9). Genes: hemH (BPP43_04280, A0A3B6VNN2)
  heme b + 2 H(+) = protoporphyrin IX + Fe(2+) [RHEA:22584]
  Fe-coproporphyrin III + 2 H(+) = coproporphyrin III + Fe(2+) [RHEA:49572]

Pathway: protoheme biosynthesis (porphyrin-containing compound metabolism) in Brachyspira pilosicoli P43/6/78.
